Aminoacyl-tRNA synthetases in Pukyongia salina RR4-38

Genome GCF_002966125.1 (Bacteroidota); 19 of 26 orthologous groups present.

- AlaS, Alanyl-tRNA synthetase (COG0013; EC 6.1.1.7): C5O00_RS08245 (WP_105216407.1, 870 aa)
  tRNA(Ala) + L-alanine + ATP = L-alanyl-tRNA(Ala) + AMP + diphosphate
- AsnS, Aspartyl/asparaginyl-tRNA synthetase (COG0017; EC 6.1.1.22): C5O00_RS03825 (WP_105215098.1, 480 aa)
  tRNA(Asn) + L-asparagine + ATP = L-asparaginyl-tRNA(Asn) + AMP + diphosphate + H(+)
- ArgS, Arginyl-tRNA synthetase (COG0018; EC 6.1.1.19): C5O00_RS02185 (WP_105217545.1, 590 aa)
  tRNA(Arg) + L-arginine + ATP = L-arginyl-tRNA(Arg) + AMP + diphosphate
- AspS, Aspartyl-tRNA synthetase (COG0173; EC 6.1.1.12): C5O00_RS03945 (WP_105215138.1, 582 aa)
  tRNA(Asp) + L-aspartate + ATP = L-aspartyl-tRNA(Asp) + AMP + diphosphate
- CysS, Cysteinyl-tRNA synthetase (COG0215; EC 6.1.1.16): C5O00_RS01930 (WP_105214431.1, 494 aa)
  tRNA(Cys) + L-cysteine + ATP = L-cysteinyl-tRNA(Cys) + AMP + diphosphate
- GRS1, Glycyl-tRNA synthetase (COG0423; EC 6.1.1.14): C5O00_RS06270 (WP_105215905.1, 511 aa)
  tRNA(Gly) + glycine + ATP = glycyl-tRNA(Gly) + AMP + diphosphate
- HisS, Histidyl-tRNA synthetase (COG0124; EC 6.1.1.21): C5O00_RS14035 (WP_105217454.1, 456 aa)
  tRNA(His) + L-histidine + ATP = L-histidyl-tRNA(His) + AMP + diphosphate + H(+)
- IleS, Isoleucyl-tRNA synthetase (COG0060; EC 6.1.1.5): C5O00_RS05940 (WP_105215805.1, 1133 aa)
  tRNA(Ile) + L-isoleucine + ATP = L-isoleucyl-tRNA(Ile) + AMP + diphosphate
- LeuS, Leucyl-tRNA synthetase (COG0495; EC 6.1.1.4): C5O00_RS06690 (WP_105216034.1, 952 aa)
  tRNA(Leu) + L-leucine + ATP = L-leucyl-tRNA(Leu) + AMP + diphosphate
- LysU, Lysyl-tRNA synthetase (class II) (COG1190; EC 6.1.1.6): C5O00_RS02860 (WP_105214764.1, 562 aa)
  tRNA(Lys) + L-lysine + ATP = L-lysyl-tRNA(Lys) + AMP + diphosphate
- MetG, Methionyl-tRNA synthetase (COG0143; EC 6.1.1.10): C5O00_RS04335 (WP_105215265.1, 687 aa)
  tRNA(Met) + L-methionine + ATP = L-methionyl-tRNA(Met) + AMP + diphosphate
- PheS, Phenylalanyl-tRNA synthetase alpha subunit (COG0016; EC 6.1.1.20): C5O00_RS04655 (WP_105215381.1, 339 aa)
  tRNA(Phe) + L-phenylalanine + ATP = L-phenylalanyl-tRNA(Phe) + AMP + diphosphate + H(+)
- PheT, Phenylalanyl-tRNA synthetase beta subunit (COG0072; EC 6.1.1.20): C5O00_RS10685 (WP_105216841.1, 808 aa)
  tRNA(Phe) + L-phenylalanine + ATP = L-phenylalanyl-tRNA(Phe) + AMP + diphosphate + H(+)
- ProS, Prolyl-tRNA synthetase (COG0442; EC 6.1.1.15): C5O00_RS01900 (WP_105214425.1, 491 aa)
  tRNA(Pro) + L-proline + ATP = L-prolyl-tRNA(Pro) + AMP + diphosphate
- SerS, Seryl-tRNA synthetase (COG0172; EC 6.1.1.11): C5O00_RS04100 (WP_105215185.1, 423 aa)
  (1) tRNA(Ser) + L-serine + ATP = L-seryl-tRNA(Ser) + AMP + diphosphate + H(+). (2) tRNA(Sec) + L-serine + ATP = L-seryl-tRNA(Sec) + AMP + diphosphate + H(+)
- TrpS, Tryptophanyl-tRNA synthetase (COG0180; EC 6.1.1.2): C5O00_RS05530 (WP_105215653.1, 322 aa)
  tRNA(Trp) + L-tryptophan + ATP = L-tryptophyl-tRNA(Trp) + AMP + diphosphate + H(+)
- TyrS, Tyrosyl-tRNA synthetase (COG0162; EC 6.1.1.1): C5O00_RS06745 (WP_105216054.1, 432 aa)
  tRNA(Tyr) + L-tyrosine + ATP = L-tyrosyl-tRNA(Tyr) + AMP + diphosphate + H(+)
- ThrS, Threonyl-tRNA synthetase (COG0441; EC 6.1.1.3): C5O00_RS10170 (WP_105216756.1, 648 aa)
  tRNA(Thr) + L-threonine + ATP = L-threonyl-tRNA(Thr) + AMP + diphosphate + H(+)
- ValS, Valyl-tRNA synthetase (COG0525; EC 6.1.1.9): C5O00_RS09075 (WP_105216560.1, 876 aa)
  tRNA(Val) + L-valine + ATP = L-valyl-tRNA(Val) + AMP + diphosphate
Not found in this genome: GatA (COG0154), GatB (COG0064), GatC (COG0721), GlyS (COG0751), GlyQ (COG0752), LysS (COG1384), SepRS (COG2024)
